Pathway: Atrazine degradation - Kwoniella dendrophila
KEGG pathway kep00791
Organism: Kwoniella dendrophila (Eukaryotes > Fungi > Basidiomycetes > Tremellomycetes)
Derived from the reference map by orthology, which does not show that the pathway is active here.
Class: Metabolism > Xenobiotics biodegradation and metabolism

[Reactions]
Cyanamide => Urea. Urea <=> Cyanamide + H2O (R00778, EC 4.2.1.69). Catalysed by cyanamide hydratase: L201_007982 (91098650).
Urea => CO2. Urea + H2O <=> CO2 + 2 Ammonia (R00131, EC 3.5.1.5). Catalysed by urease: L201_002547 (91093219).
Urea => HCO3-. Urea + 2 H2O <=> HCO3- + 2 Ammonia (R13420, EC 3.5.1.5). Catalysed by urease: L201_002547.
